Pathway: Nicotinate and nicotinamide metabolism - Klebsiella grimontii
KEGG pathway kgr00760
Organism: Klebsiella grimontii (Prokaryotes > Bacteria > Enterobacteria > Klebsiella)
Genes are placed on KEGG's reference pathway by orthology. The organism may not use every step.
Class: Metabolism > Metabolism of cofactors and vitamins

NAD biosynthesis, aspartate => quinolinate => NAD (module M00115, complete in this genome)
(1) L-Aspartate => Iminoaspartate. L-Aspartate + Oxygen <=> Iminoaspartate + Hydrogen peroxide (R00481, EC 1.4.3.16). Catalysed by L-aspartate oxidase: nadB (JJJ10_07005).
(2) Iminoaspartate => Quinolinate. Quinolinate + 2 H2O + Orthophosphate <=> Iminoaspartate + Glycerone phosphate (R04292, EC 2.5.1.72). Catalysed by quinolinate synthase: nadA (JJJ10_19440).
(3) Quinolinate => Nicotinate D-ribonucleotide. Nicotinate D-ribonucleotide + Diphosphate + CO2 <=> Quinolinate + 5-Phospho-alpha-D-ribose 1-diphosphate (R03348, EC 2.4.2.19). Catalysed by nicotinate-nucleotide pyrophosphorylase (carboxylating): nadC (JJJ10_23240).
(4) Nicotinate D-ribonucleotide <=> Deamino-NAD+. ATP + Nicotinate D-ribonucleotide <=> Diphosphate + Deamino-NAD+ (R03005, EC 2.7.7.1, 2.7.7.18). Catalysed by nicotinate-nucleotide adenylyltransferase: nadD (JJJ10_19980); HTH-type transcriptional regulator, transcriptional repressor of NAD biosynthesis genes: nadR (JJJ10_23910).
(5) Deamino-NAD+ => NAD+. ATP + Deamino-NAD+ + Ammonia <=> AMP + Diphosphate + NAD+ (R00189, EC 6.3.1.5). Catalysed by NAD+ synthase: nadE (JJJ10_16340).

Further reactions
Succinate semialdehyde => Succinate. Succinate semialdehyde + NAD+ + H2O <=> Succinate + NADH + H+ (R00713, EC 1.2.1.16, 1.2.1.24). Catalysed by succinate-semialdehyde dehydrogenase / glutarate-semialdehyde dehydrogenase: gabD (JJJ10_22480), JJJ10_24290; succinate-semialdehyde dehydrogenase: sad (JJJ10_13450).
Succinate semialdehyde => Succinate. Succinate semialdehyde + NADP+ + H2O <=> Succinate + NADPH + H+ (R00714, EC 1.2.1.16, 1.2.1.79). Catalysed by succinate-semialdehyde dehydrogenase / glutarate-semialdehyde dehydrogenase: gabD, JJJ10_24290; succinate-semialdehyde dehydrogenase: sad.
Nicotinate D-ribonucleotide <=> Nicotinate. Nicotinate D-ribonucleotide + Diphosphate + ADP + Orthophosphate <=> Nicotinate + 5-Phospho-alpha-D-ribose 1-diphosphate + ATP + H2O + H+ (R01724, EC 6.3.4.21). Catalysed by nicotinate phosphoribosyltransferase: pncB (JJJ10_18360).
Nicotinate D-ribonucleotide => Nicotinate D-ribonucleoside. Nicotinate D-ribonucleotide + H2O <=> Nicotinate D-ribonucleoside + Orthophosphate (R03346, EC 3.1.3.5). Catalysed by 5'-nucleotidase: JJJ10_19855; 5'/3'-nucleotidase: surE (JJJ10_05930), surE (JJJ10_24580); 5'-nucleotidase / UDP-sugar diphosphatase: JJJ10_21140.
Nicotinate D-ribonucleoside <=> Nicotinate. Nicotinate D-ribonucleoside + Orthophosphate <=> Nicotinate + alpha-D-Ribose 1-phosphate + H+ (R02295, EC 2.4.2.1). Catalysed by purine-nucleoside phosphorylase: xapA (JJJ10_07735); purine-nucleoside phosphorylase: deoD (JJJ10_23935).
Deamino-NAD+ => Nicotinate D-ribonucleotide. Deamino-NAD+ + H2O <=> AMP + Nicotinate D-ribonucleotide (R03004, EC 3.6.1.22, 3.6.1.9). Catalysed by NAD+ diphosphatase: nudC (JJJ10_26275); nucleoside triphosphate diphosphatase: mazG (JJJ10_05795).
Nicotinamide => Nicotinate. Nicotinamide + H2O <=> Nicotinate + Ammonia (R01268, EC 3.5.1.19). Catalysed by nicotinamidase/pyrazinamidase: pncA (JJJ10_16475).
NAD+ => Nicotinamide D-ribonucleotide. NAD+ + H2O <=> AMP + Nicotinamide D-ribonucleotide (R00103, EC 3.6.1.22, 3.6.1.9). Catalysed by NAD+ diphosphatase: nudC; nucleoside triphosphate diphosphatase: mazG.
Nicotinamide D-ribonucleotide <=> NAD+. ATP + Nicotinamide D-ribonucleotide <=> Diphosphate + NAD+ (R00137, EC 2.7.7.1, 2.7.7.18). Catalysed by nicotinate-nucleotide adenylyltransferase: nadD; HTH-type transcriptional regulator, transcriptional repressor of NAD biosynthesis genes: nadR.
NAD+ => NADP+. ATP + NAD+ <=> ADP + NADP+ (R00104, EC 2.7.1.23). Catalysed by NAD+ kinase: nadK (JJJ10_06815).
NAD+ <=> NADP+. NADPH + NAD+ <=> NADP+ + NADH (R00112, EC 1.6.1.1). Catalysed by NAD(P) transhydrogenase: sthA (JJJ10_26950).
NAD+ => Nicotinamide. NAD+ + Histone N6-acetyl-L-lysine + H2O <=> Nicotinamide + Histone-L-lysine + O-Acetyl-ADP-ribose + H+ (R10633, EC 2.3.1.286). Catalysed by NAD-dependent protein deacetylase/lipoamidase: cobB (JJJ10_17080).
NAD+ => Nicotinamide. NAD+ + Protein N6-acetyl-L-lysine + H2O <=> Nicotinamide + Protein lysine + O-Acetyl-ADP-ribose + H+ (R10634, EC 2.3.1.286). Catalysed by NAD-dependent protein deacetylase/lipoamidase: cobB.
NAD+ <=> NADP+. NADPH + NAD+ + H+ <=> NADP+ + NADH + H+ (R13176, EC 7.1.1.1). Catalysed by proton-translocating NAD(P)+ transhydrogenase subunit alpha: pntA (JJJ10_12840); proton-translocating NAD(P)+ transhydrogenase subunit beta: pntB (JJJ10_12845).
Nicotinamide D-ribonucleotide <=> Nicotinamide. Nicotinamide D-ribonucleotide + Diphosphate <=> Nicotinamide + 5-Phospho-alpha-D-ribose 1-diphosphate (R01271, EC 2.4.2.12). Catalysed by nicotinamide phosphoribosyltransferase: JJJ10_02080.
Nicotinamide D-ribonucleotide => Nicotinate D-ribonucleotide. Nicotinamide D-ribonucleotide + H2O <=> Nicotinate D-ribonucleotide + Ammonia (R02322, EC 3.5.1.42). Catalysed by nicotinamide-nucleotide amidase: pncC (JJJ10_06395).
Nicotinamide D-ribonucleotide => Nicotinamide-beta-riboside. Nicotinamide D-ribonucleotide + H2O <=> Nicotinamide-beta-riboside + Orthophosphate (R02323, EC 3.1.3.5). Catalysed by 5'-nucleotidase: JJJ10_19855; 5'/3'-nucleotidase: surE; 5'-nucleotidase / UDP-sugar diphosphatase: JJJ10_21140.
Nicotinamide-beta-riboside <=> Nicotinamide. Nicotinamide-beta-riboside + Orthophosphate <=> Nicotinamide + alpha-D-Ribose 1-phosphate (R02294, EC 2.4.2.1). Catalysed by purine-nucleoside phosphorylase: xapA; purine-nucleoside phosphorylase: deoD.
Nicotinamide-beta-riboside => Nicotinamide D-ribonucleotide. ATP + Nicotinamide-beta-riboside <=> ADP + Nicotinamide D-ribonucleotide (R02324, EC 2.7.1.22). Catalysed by HTH-type transcriptional regulator, transcriptional repressor of NAD biosynthesis genes: nadR.

Modules complete in this genome
NAD biosynthesis, aspartate => quinolinate => NAD (M00115)
